Heme biosynthesis in Ensifer adhaerens Casida A

Genome GCF_000697965.2 (Alphaproteobacteria); 10 of 14 orthologous groups present.

- GlnS, Glutamyl-tRNA synthetase (COG0008; EC 6.1.1.17): FA04_RS14045 (WP_034797860.1, 293 aa), FA04_RS15780 (WP_034787058.1, 485 aa)
- HemB, Delta-aminolevulinic acid dehydratase (porphobilinogen synthase) (COG0113; EC 4.2.1.24): FA04_RS04690 (WP_034803774.1, 338 aa)
- HemC, Porphobilinogen deaminase (COG0181; EC 2.5.1.61): FA04_RS16685 (WP_034802595.1, 309 aa)
- HemD, Uroporphyrinogen-III synthase (COG1587; EC 4.2.1.75): FA04_RS16690 (WP_034802598.1, 237 aa)
- HemE, Uroporphyrinogen-III decarboxylase (COG0407; EC 4.1.1.37): FA04_RS17745 (WP_034800139.1, 343 aa)
- HemF, Coproporphyrinogen III oxidase, oxygen-dependent (COG0408; EC 1.3.3.3): FA04_RS07955 (WP_034795020.1, 303 aa)
- HemN, Coproporphyrinogen III oxidase, SAM-dependent (COG0635; EC 1.3.98.3): FA04_RS00045 (WP_034797476.1, 394 aa), FA04_RS08715 (WP_034788311.1, 449 aa), FA04_RS23645 (WP_034790574.1, 450 aa)
- HemJ, Protoporphyrinogen oxidase HemJ (COG1981; EC 1.3.99.-): FA04_RS17740 (WP_090426326.1, 180 aa)
- HemH, Protoheme ferro-lyase (ferrochelatase) (COG0276; EC 4.99.1.1): FA04_RS15225 (WP_064817021.1, 345 aa), FA04_RS33830 (WP_064817088.1, 348 aa)
- CysG2, Siroheme synthase (precorrin-2 oxidase/ferrochelatase domain) (COG1648; EC 1.3.1.76): FA04_RS06160 (WP_034795735.1, 486 aa), FA04_RS20435 (WP_034789798.1, 490 aa)
Not found in this genome: HemA (COG0373), HemL (COG0001), FldA (COG0716), HemY (COG1232)
